IMP biosynthesis via de novo pathway in Sulfurimonas gotlandica GD1

Class: Purine metabolism. Proteins placed by automatic annotation (unreviewed entries).

Sub-pathway: IMP from 5-formamido-1-(5-phospho-D-ribosyl)imidazole-4-carboxamide
Step 1 of 1: IMP cyclohydrolase (EC 3.5.4.10); phosphoribosylaminoimidazolecarboxamide formyltransferase (EC 2.1.2.3). Genes: purH (SMGD1_1920, B6BIT3)
  IMP + H2O = 5-formamido-1-(5-phospho-D-ribosyl)imidazole-4-carboxamide [RHEA:18445]
  (6R)-10-formyltetrahydrofolate + 5-amino-1-(5-phospho-beta-D-ribosyl)imidazole-4-carboxamide = 5-formamido-1-(5-phospho-D-ribosyl)imidazole-4-carboxamide + (6S)-5,6,7,8-tetrahydrofolate [RHEA:22192]

Sub-pathway: N(1)-(5-phospho-D-ribosyl)glycinamide from 5-phospho-alpha-D-ribose 1-diphosphate
Step 1 of 2: amidophosphoribosyltransferase (EC 2.4.2.14). Genes: purF (SMGD1_1636, B6BI08)
  5-phospho-beta-D-ribosylamine + L-glutamate + diphosphate = 5-phospho-alpha-D-ribose 1-diphosphate + L-glutamine + H2O [RHEA:14905]
Step 2 of 2: phosphoribosylamine--glycine ligase (EC 6.3.4.13). Genes: purD (SMGD1_0800, B6BM95)
  5-phospho-beta-D-ribosylamine + glycine + ATP = N(1)-(5-phospho-beta-D-ribosyl)glycinamide + ADP + phosphate + H(+) [RHEA:17453]

Sub-pathway: N(2)-formyl-N(1)-(5-phospho-D-ribosyl)glycinamide from N(1)-(5-phospho-D-ribosyl)glycinamide (10-formyl THF route)
Step 1 of 1: phosphoribosylglycinamide formyltransferase 1 (EC 2.1.2.2). Genes: purN (SMGD1_1011, B6BGA9)
  N(1)-(5-phospho-beta-D-ribosyl)glycinamide + (6R)-10-formyltetrahydrofolate = N(2)-formyl-N(1)-(5-phospho-beta-D-ribosyl)glycinamide + (6S)-5,6,7,8-tetrahydrofolate + H(+) [RHEA:15053]

Sub-pathway: N(2)-formyl-N(1)-(5-phospho-D-ribosyl)glycinamide from N(1)-(5-phospho-D-ribosyl)glycinamide (formate route)
Step 1 of 1: phosphoribosylglycinamide formyltransferase 2 (EC 6.3.1.21). Genes: purT (SMGD1_1290, B6BH27)
  N(1)-(5-phospho-beta-D-ribosyl)glycinamide + formate + ATP = N(2)-formyl-N(1)-(5-phospho-beta-D-ribosyl)glycinamide + ADP + phosphate + H(+) [RHEA:24829]

Sub-pathway: 5-amino-1-(5-phospho-D-ribosyl)imidazole from N(2)-formyl-N(1)-(5-phospho-D-ribosyl)glycinamide
Step 1 of 2: phosphoribosylformylglycinamidine synthase (EC 6.3.5.3). Genes: purL (SMGD1_1912, B6BIS5), purS (SMGD1_0729, B6BMG5)
  N(2)-formyl-N(1)-(5-phospho-beta-D-ribosyl)glycinamide + L-glutamine + ATP + H2O = 2-formamido-N(1)-(5-O-phospho-beta-D-ribosyl)acetamidine + L-glutamate + ADP + phosphate + H(+) [RHEA:17129]
Step 1 of 2: phosphoribosylformylglycinamidine synthase (EC 6.3.5.3); glutaminase (EC 3.5.1.2). Genes: purQ (SMGD1_0730, B6BMG4)
  N(2)-formyl-N(1)-(5-phospho-beta-D-ribosyl)glycinamide + L-glutamine + ATP + H2O = 2-formamido-N(1)-(5-O-phospho-beta-D-ribosyl)acetamidine + L-glutamate + ADP + phosphate + H(+) [RHEA:17129]
  L-glutamine + H2O = L-glutamate + NH4(+) [RHEA:15889]
Step 2 of 2: phosphoribosylformylglycinamidine cyclo-ligase (EC 6.3.3.1). Genes: purM (SMGD1_1206, B6BGU6)
  2-formamido-N(1)-(5-O-phospho-beta-D-ribosyl)acetamidine + ATP = 5-amino-1-(5-phospho-beta-D-ribosyl)imidazole + ADP + phosphate + H(+) [RHEA:23032]

Sub-pathway: 5-amino-1-(5-phospho-D-ribosyl)imidazole-4-carboxylate from 5-amino-1-(5-phospho-D-ribosyl)imidazole (N5-CAIR route)
Step 2 of 2: 5-(carboxyamino)imidazole ribonucleotide mutase (EC 5.4.99.18). Genes: purE (SMGD1_1648, B6BI20), purE2 (SMGD1_2127, B6BJC8)
  5-carboxyamino-1-(5-phospho-D-ribosyl)imidazole + H(+) = 5-amino-1-(5-phospho-D-ribosyl)imidazole-4-carboxylate [RHEA:13193]

Sub-pathway: 5-amino-1-(5-phospho-D-ribosyl)imidazole-4-carboxamide from 5-amino-1-(5-phospho-D-ribosyl)imidazole-4-carboxylate
Step 1 of 2: phosphoribosylaminoimidazolesuccinocarboxamide synthase (EC 6.3.2.6). Genes: purC (SMGD1_0728, B6BMG6)
  5-amino-1-(5-phospho-D-ribosyl)imidazole-4-carboxylate + L-aspartate + ATP = (2S)-2-[5-amino-1-(5-phospho-beta-D-ribosyl)imidazole-4-carboxamido]succinate + ADP + phosphate + 2 H(+) [RHEA:22628]
Step 2 of 2: adenylosuccinate lyase (EC 4.3.2.2). Genes: purB (SMGD1_1237, B6BGX7)
  N(6)-(1,2-dicarboxyethyl)-AMP = fumarate + AMP [RHEA:16853]
  (2S)-2-[5-amino-1-(5-phospho-beta-D-ribosyl)imidazole-4-carboxamido]succinate = 5-amino-1-(5-phospho-beta-D-ribosyl)imidazole-4-carboxamide + fumarate [RHEA:23920]

Sub-pathway: formate from 10-formyl-5,6,7,8-tetrahydrofolate
Step 1 of 1: formyltetrahydrofolate deformylase (EC 3.5.1.10). Genes: purU (SMGD1_2723, B6BJK1)
  (6R)-10-formyltetrahydrofolate + H2O = (6S)-5,6,7,8-tetrahydrofolate + formate + H(+) [RHEA:19833]
